Organism: Caloramator mitchellensis. Proteins placed by automatic annotation (unreviewed entries).

Sub-pathway: formate from pyruvate
Step 1 of 1: formate C-acetyltransferase (EC 2.3.1.54). Genes: pflB (ABG79_02398, A0A0R3JY34)
  formate + acetyl-CoA = pyruvate + CoA [RHEA:11844]

Pathway: pyruvate fermentation (fermentation) in Caloramator mitchellensis.
